Organism: Erigeron canadensis
Source: MapMan bin assignment (PLAZA 5.0)

Genes assigned to this bin (11):
ECA233G2084, ECA233G4199, ECA233G5824, ECA233G6221, ECA234G0295, ECA238G2892, ECA240G1181, ECA246G0759, ECA246G0999, ECA248G3176, ECA248G3653

MapMan bin: Vesicle trafficking > post-Golgi trafficking > target membrane fusion > membrane fusion complexes > Qa-type SNARE components > SYP1-group component
Identifier: 22.3.5.1.1.1
Parent bin: Vesicle trafficking > post-Golgi trafficking > target membrane fusion > membrane fusion complexes > Qa-type SNARE components
